One subsystem of EMBL GEMs Stenoxybacter acetivorans DSM 19021, a genome-scale metabolic model of Stenoxybacter acetivorans DSM 19021: 29 reactions and 12 genes.
The model file names no subsystems; reactions are grouped by the subsystem or pathway that their identifiers have in BiGG, VMH, KEGG or MetaCyc, so a group may be only a fragment of its pathway.

- Acetaldehyde [extracellular space] <-> Acetaldehyde [cytosol]. Acetaldehyde reversible transport, spontaneous (no gene).
- L-Alanine [extracellular space] + H+ [extracellular space] <-> L-Alanine [cytosol] + H+ [cytosol]. L alanine reversible transport via proton symport, encoded by WP_037585925.1 or WP_037588484.1.
- D Arabinose [extracellular space] <-> D Arabinose [cytosol]. D arabinose reversible transport, no gene assigned.
- L-Aspartate [extracellular space] + 2 H+ [extracellular space] -> L-Aspartate [cytosol] + 2 H+ [cytosol]. Aspartate transport via proton symport (2 H), encoded by WP_037586443.1.
- L-Aspartate [extracellular space] + 3 H+ [extracellular space] -> L-Aspartate [cytosol] + 3 H+ [cytosol]. L-asparate transport via proton symport (3 H), encoded by WP_037585629.1.
- Benzoate [extracellular space] <-> Benzoate [cytosol]. Benzoate transport (diffusion), spontaneous (no gene).
- Choline [extracellular space] + H+ [extracellular space] <-> Choline [cytosol] + H+ [cytosol]. Choline transport via proton symport, encoded by WP_051940746.1.
- CO2 [extracellular space] <-> CO2 [cytosol]. CO2 transporter via diffusion, spontaneous (no gene).
- Fumarate [extracellular space] + 2 H+ [extracellular space] -> Fumarate [cytosol] + 2 H+ [cytosol]. Fumarate transport via proton symport (2 H), encoded by WP_037586443.1.
- Fumarate [extracellular space] + 3 H+ [extracellular space] -> Fumarate [cytosol] + 3 H+ [cytosol]. Fumarate transport via proton symport (3 H), encoded by WP_037585629.1.
- H2O [extracellular space] <-> H2O [cytosol]. H2O transport via diffusion, encoded by WP_037585347.1 (can also be spontaneous).
- Hydrogen sulfide [extracellular space] <-> Hydrogen sulfide [cytosol]. H2St, spontaneous (no gene).
- H+ [extracellular space] + Potassium [extracellular space] -> H+ [cytosol] + Potassium [cytosol]. Potassium reversible transport  via proton symport, encoded by WP_037586071.1.
- 2 H+ [extracellular space] + L-Malate [extracellular space] -> 2 H+ [cytosol] + L-Malate [cytosol]. Malate transport via proton symport (2 H), encoded by WP_037586443.1.
- 3 H+ [extracellular space] + L-Malate [extracellular space] -> 3 H+ [cytosol] + L-Malate [cytosol]. Malate transport via proton symport (3 H), encoded by WP_037585629.1.
- Ammonium [extracellular space] <-> Ammonium [cytosol]. Ammonia reversible transport, spontaneous (no gene).
- H2O [cytosol] + NMN [extracellular space] -> H+ [cytosol] + Nicotinamide [cytosol] + Alpha-D-Ribose 5-phosphate [cytosol]. NMN transport via NMN glycohydrolase (EC 3.2.2.14), no gene assigned.
- O2 [extracellular space] <-> O2 [cytosol]. O2 transport  diffusion, spontaneous (no gene).
- H+ [extracellular space] + Phosphate [extracellular space] <-> H+ [cytosol] + Phosphate [cytosol]. Phosphate reversible transport via symport, encoded by WP_084224361.1.
- Sodium [extracellular space] + (R)-Pantothenate [extracellular space] <-> Sodium [cytosol] + (R)-Pantothenate [cytosol]. Pantothenate sodium symporter, no gene assigned.
- Sodium [extracellular space] + L-Proline [extracellular space] -> Sodium [cytosol] + L-Proline [cytosol]. Na+/Proline-L symporter, encoded by WP_037588620.1.
- Ornithine [cytosol] + Putrescine [extracellular space] <-> Putrescine [cytosol] + Ornithine [extracellular space]. Putrescine/ornithine antiporter, no gene assigned.
- Sodium [extracellular space] + L-Serine [extracellular space] -> Sodium [cytosol] + L-Serine [cytosol]. L-serine via sodium symport, encoded by WP_051940774.1.
- Spermidine [cytosol] + H+ [extracellular space] -> H+ [cytosol] + Spermidine [extracellular space]. Spermidine transport out via proton antiport, encoded by WP_037586049.1.
- Sodium [extracellular space] + L-Threonine [extracellular space] -> Sodium [cytosol] + L-Threonine [cytosol]. L-threonine  via sodium symport, encoded by WP_051940774.1.
- H+ [extracellular space] + Xanthosine [extracellular space] <-> H+ [cytosol] + Xanthosine [cytosol]. Xanthosine transport in via proton symport, no gene assigned.
- Succinate [cytosol] + Citrate [extracellular space] -> Citrate [cytosol] + Succinate [extracellular space]. Citrate transport via succinate antiport, encoded by WP_037586538.1.
- 2 H+ [extracellular space] + Succinate [extracellular space] -> 2 H+ [cytosol] + Succinate [cytosol]. Succinate transport via proton symport (2 H), encoded by WP_037586443.1.
- 3 H+ [extracellular space] + Succinate [extracellular space] -> 3 H+ [cytosol] + Succinate [cytosol]. Succintate transport via proton symport (3 H), encoded by WP_037585629.1.

Genes: WP_037585925.1, WP_037588484.1, WP_037586443.1, WP_037585629.1, WP_051940746.1, WP_037586538.1, WP_037585347.1, WP_037586071.1, WP_084224361.1, WP_037588620.1, WP_051940774.1, WP_037586049.1

Subsystem: Transport, extracellular